L-proline biosynthesis in Companilactobacillus mindensis DSM 14500

Class: Amino-acid biosynthesis. Proteins placed by automatic annotation (unreviewed entries).

Sub-pathway: L-glutamate 5-semialdehyde from L-glutamate
Step 1 of 2: glutamate 5-kinase (EC 2.7.2.11). Genes: proB (FD29_GL002203, A0A0R1QM73)
  L-glutamate + ATP = L-glutamyl 5-phosphate + ADP [RHEA:14877]
Step 2 of 2: glutamate-5-semialdehyde dehydrogenase (EC 1.2.1.41). Genes: proA (FD29_GL002205, A0A0R1QMY1)
  L-glutamate 5-semialdehyde + phosphate + NADP(+) = L-glutamyl 5-phosphate + NADPH + H(+) [RHEA:19541]

Sub-pathway: L-proline from L-glutamate 5-semialdehyde
Step 1 of 1: pyrroline-5-carboxylate reductase (EC 1.5.1.2). Genes: proC (FD29_GL000998, A0A0R1QEZ2)
  L-proline + NAD(+) = (S)-1-pyrroline-5-carboxylate + NADH + 2 H(+) [RHEA:14105]
  L-proline + NADP(+) = (S)-1-pyrroline-5-carboxylate + NADPH + 2 H(+) [RHEA:14109]
